Organism: Mycobacterium marinum M. Proteins placed by automatic annotation (unreviewed entries).

Sub-pathway: chorismate from D-erythrose 4-phosphate and phosphoenolpyruvate
Step 1 of 7: 3-deoxy-7-phosphoheptulonate synthase (EC 2.5.1.54). Genes: aroG (MMAR_3222, B2HGU5), aroG_1 (MMAR_1854, B2HJR7)
  D-erythrose 4-phosphate + phosphoenolpyruvate + H2O = 7-phospho-2-dehydro-3-deoxy-D-arabino-heptonate + phosphate [RHEA:14717]
Step 2 of 7: 3-dehydroquinate synthase (EC 4.2.3.4). Genes: aroB (MMAR_2177, B2HNC8)
  7-phospho-2-dehydro-3-deoxy-D-arabino-heptonate = 3-dehydroquinate + phosphate [RHEA:21968]
Step 3 of 7: 3-dehydroquinate dehydratase (EC 4.2.1.10). Genes: aroD (MMAR_2178, B2HNC9)
  3-dehydroquinate = 3-dehydroshikimate + H2O [RHEA:21096]

Pathway: chorismate biosynthesis (metabolic intermediate biosynthesis) in Mycobacterium marinum M.
